Coenzyme metabolism > iron-sulfur cluster assembly machinery > cytosolic CIA system > transfer phase > carrier protein (CIA2/AE7)
Tarenaya hassleriana, MapMan bin assignment (PLAZA 5.0)

Identifier: 7.11.3.2.2
Parent bin: Coenzyme metabolism > iron-sulfur cluster assembly machinery > cytosolic CIA system > transfer phase

Genes assigned to this bin (2):
- THA.LOC104821912
- THA.LOC104826743
